Organism: Duganella alba. Proteins placed by automatic annotation (unreviewed entries).

Sub-pathway: N-formimidoyl-L-glutamate from L-histidine
Step 1 of 3: histidine ammonia-lyase (EC 4.3.1.3). Genes: hutH (GJ697_27345, A0A6L5QPC9)
  L-histidine = trans-urocanate + NH4(+) [RHEA:21232]
Step 2 of 3: urocanate hydratase (EC 4.2.1.49). Genes: hutU (GJ697_27350, A0A6L5QQC3)
  4-imidazolone-5-propanoate = trans-urocanate + H2O [RHEA:13101]
Step 3 of 3: imidazolonepropionase (EC 3.5.2.7). Genes: hutI (GJ697_27325, A0A6L5QNV7)
  4-imidazolone-5-propanoate + H2O = N-formimidoyl-L-glutamate [RHEA:23660]

Pathway: L-histidine degradation into L-glutamate (amino-acid degradation) in Duganella alba.
